Heme biosynthesis in Actinokineospora UTMC 2448

Genome GCF_024760565.1 (Actinomycetota); 11 of 14 orthologous groups present.

- GlnS, Glutamyl-tRNA synthetase (COG0008; EC 6.1.1.17): Actkin_RS24860 (WP_258904441.1, 494 aa)
  tRNA(Glu) + L-glutamate + ATP = L-glutamyl-tRNA(Glu) + AMP + diphosphate
- HemA, Glutamyl-tRNA reductase (COG0373; EC 1.2.1.70): Actkin_RS30415 (WP_258905135.1, 437 aa)
  (S)-4-amino-5-oxopentanoate + tRNA(Glu) + NADP(+) = L-glutamyl-tRNA(Glu) + NADPH + H(+)
- HemL, Glutamate-1-semialdehyde aminotransferase (COG0001; EC 5.4.3.8): Actkin_RS30355 (WP_258905129.1, 431 aa)
  (S)-4-amino-5-oxopentanoate = 5-aminolevulinate
- HemB, Delta-aminolevulinic acid dehydratase (porphobilinogen synthase) (COG0113; EC 4.2.1.24): Actkin_RS30400 (WP_189209384.1, 323 aa)
  2 5-aminolevulinate = porphobilinogen + 2 H2O + H(+)
- HemC, Porphobilinogen deaminase (COG0181; EC 2.5.1.61): Actkin_RS30410 (WP_189210108.1, 320 aa)
  4 porphobilinogen + H2O = hydroxymethylbilane + 4 NH4(+)
- HemD, Uroporphyrinogen-III synthase (COG1587; EC 4.2.1.75): Actkin_RS04510 (WP_258906065.1, 385 aa), Actkin_RS30405 (WP_189209383.1, 510 aa)
  hydroxymethylbilane = uroporphyrinogen III + H2O
- HemE, Uroporphyrinogen-III decarboxylase (COG0407; EC 4.1.1.37): Actkin_RS08660 (WP_258906620.1, 366 aa)
  uroporphyrinogen III + 4 H(+) = coproporphyrinogen III + 4 CO2
- HemN, Coproporphyrinogen III oxidase, SAM-dependent (COG0635; EC 1.3.98.3): Actkin_RS07180 (WP_258906444.1, 404 aa), Actkin_RS12045 (WP_189212687.1, 412 aa)
  coproporphyrinogen III + 2 S-adenosyl-L-methionine = protoporphyrinogen IX + 2 5'-deoxyadenosine + 2 L-methionine + 2 CO2
- HemY, Protoporphyrinogen IX oxidase (COG1232; EC 1.3.3.4): Actkin_RS08665 (WP_258906621.1, 462 aa)
  protoporphyrinogen IX + 3 O2 = protoporphyrin IX + 3 H2O2
- HemH, Protoheme ferro-lyase (ferrochelatase) (COG0276; EC 4.99.1.1): Actkin_RS19895 (WP_258903764.1, 339 aa)
- CysG2, Siroheme synthase (precorrin-2 oxidase/ferrochelatase domain) (COG1648; EC 1.3.1.76): Actkin_RS24165 (WP_258904370.1, 407 aa)
  precorrin-2 + NAD(+) = sirohydrochlorin + NADH + 2 H(+)
Not found in this genome: HemF (COG0408), FldA (COG0716), HemJ (COG1981)
